A KEGG organism pathway
Organism: Bubalus kerabau (carabao) (Eukaryotes > Animals > Mammals > Artiodactyla)
Genes are placed on KEGG's reference pathway by orthology. The organism may not use every step.
Only part of this genome's gene assignments is listed here.

Interactions and regulation (reference wiring, genes placed by orthology):
- TNF activates TNFRSF1A.
- TNFRSF1A indirectly activates NFKB1/RELA.
- NFKB1/RELA induces expression of IL6.
- IL6 activates IL6R.
- IL6R indirectly induces expression of SOCS3.
- SOCS3 inhibits IRS1/IRS2.
- IRS1/IRS2 activates PIK3CA group (PIK3CA, PIK3CB, PIK3CD, PIK3R2, PIK3R1, PIK3R3).
- PIK3CA group indirectly activates AKT2/AKT1/AKT3.
- AKT2/AKT1/AKT3 inhibits GSK3A/GSK3B by phosphorylation.
- INS activates INSR.
- INSR activates IRS1/IRS2.
- LEP activates LEPR.
- LEPR indirectly activates PRKAA1 group (PRKAA1, PRKAA2, PRKAB1, PRKAB2, PRKAG3, PRKAG1, PRKAG2).
- D-Glucose activates MLXIP/MLXIPL/MLX.
- MLXIP/MLXIPL/MLX induces expression of PKLR.
- NR1H3 binds RXRA.
- The complex of NR1H3 + RXRA induces expression of SREBF1.
- ADIPOQ activates ADIPOR2/ADIPOR1.
- ADIPOQ indirectly activates PPARA.
- ADIPOR2/ADIPOR1 indirectly activates PRKAA1 group.
- PPARA binds RXRA.
- Fatty acid indirectly activates PPARA, 129650209 [CDC42], RAC1, TNF, ERN1 and EIF2AK3.
- TNF indirectly activates MAPK8/MAPK9/MAPK10.
- MAPK8/MAPK9/MAPK10 activates ITCH by phosphorylation.
- ITCH indirectly activates CASP8.
- CASP8 activates BID.
- RAC1 activates MAP3K11.
- MAP3K11 indirectly activates MAPK8/MAPK9/MAPK10.
- MAPK8/MAPK9/MAPK10 activates FOS/JUN.
- 129650209 [CDC42] activates MAP3K11.
- EIF2AK3 phosphorylates EIF2S1.
- EIF2S1 activates ATF4/129630924 [ATF4].
- ATF4/129630924 [ATF4] activates DDIT3.
- DDIT3 activates BCL2L11.
- BCL2L11 activates BAX.
- ERN1 activates TRAF2 and XBP1/129640039 [XBP1].
- XBP1/129640039 [XBP1] induces expression of CEBPA.
- TRAF2 activates MAP3K5 and IKBKB.
- MAP3K5 activates MAPK8/MAPK9/MAPK10.
- IKBKB activates NFKB1/RELA.
- NFKB1/RELA induces expression of IL1B and TNF.
- FAS indirectly activates CASP8.

Genes:
- SDHA (129633301): succinate dehydrogenase (ubiquinone) flavoprotein subunit [K00234; EC 1.3.5.1]
- SDHB (129647137): succinate dehydrogenase (ubiquinone) iron-sulfur subunit [K00235; EC 1.3.5.1]
- SDHC (129656620): succinate dehydrogenase (ubiquinone) cytochrome b560 subunit [K00236]
- SDHD (129628536): succinate dehydrogenase (ubiquinone) membrane anchor subunit [K00237]
- 129631083: cytochrome b-c1 complex subunit Rieske, mitochondrial [K00411; EC 7.1.1.8]
- 129626485: ubiquinol-cytochrome c reductase cytochrome c1 subunit [K00413]
- 129635175: ubiquinol-cytochrome c reductase core subunit 1 [K00414]
- 129647116: cytochrome b-c1 complex subunit 6, mitochondrial [K00416]
- 129629634: ubiquinol-cytochrome c reductase subunit 9 [K00419]
- 129632023: ubiquinol-cytochrome c reductase subunit 10 [K00420]
- PIK3CA (129643848): phosphatidylinositol-4,5-bisphosphate 3-kinase catalytic subunit alpha/beta/delta [K00922; EC 2.7.1.153]
- PIK3CB (129644127): phosphatidylinositol-4,5-bisphosphate 3-kinase catalytic subunit alpha/beta/delta [K00922; EC 2.7.1.153]
- PIK3CD (129653077): phosphatidylinositol-4,5-bisphosphate 3-kinase catalytic subunit alpha/beta/delta [K00922; EC 2.7.1.153]
- BAX (129632171): apoptosis regulator BAX [K02159]
- CASP3 (129643179): caspase 3 [K02187; EC 3.4.22.56]
- 129633791: cytochrome c oxidase subunit 5a [K02264]
- 129622762: cytochrome c oxidase subunit 5B, mitochondrial isoform X1 [K02265]
- 129631470: cytochrome c oxidase subunit 6B1 [K02267]
- 129641445: cytochrome c oxidase subunit 7A2, mitochondrial-like [K02270]
- 129650697: cytochrome c oxidase subunit 7A2, mitochondrial-like [K02270]
- 129633235: cytochrome c oxidase subunit 7B, mitochondrial-like [K02271]
- 129658785: cytochrome c oxidase subunit 7B, mitochondrial-like [K02271]
- NFKB1 (129657537): nuclear factor NF-kappa-B p105 subunit [K02580]
- PIK3R2 (129623668): phosphoinositide-3-kinase regulatory subunit alpha/beta/delta [K02649]
- PIK3R1 (129633234): phosphoinositide-3-kinase regulatory subunit alpha/beta/delta [K02649]
- PIK3R3 (129655509): phosphoinositide-3-kinase regulatory subunit alpha/beta/delta [K02649]
- GSK3B (129643572): glycogen synthase kinase 3 beta [K03083; EC 2.7.11.26]
- TNF (129647542): tumor necrosis factor superfamily, member 2 [K03156]
- TNFRSF1A (129643811): tumor necrosis factor receptor superfamily member 1A [K03158]
- TRAF2 (129623754): TNF receptor-associated factor 2 [K03173; EC 2.3.2.27]
- EIF2S1 (129621698): translation initiation factor 2 subunit 1 [K03237]
- NDUFS1 (129646684): NADH dehydrogenase (ubiquinone) Fe-S protein 1 [K03934; EC 7.1.1.2]
- NDUFS2 (129656611): NADH dehydrogenase (ubiquinone) Fe-S protein 2 [K03935; EC 7.1.1.2]
- NDUFS3 (129627663): NADH dehydrogenase (ubiquinone) Fe-S protein 3 [K03936; EC 7.1.1.2]
- 129657171: NADH dehydrogenase (ubiquinone) Fe-S protein 4 [K03937]
- NDUFS5 (129655649): NADH dehydrogenase (ubiquinone) Fe-S protein 5 [K03938]
- NDUFS6 (129632956): NADH dehydrogenase (ubiquinone) Fe-S protein 6 [K03939]
- NDUFS8 (129652252): NADH dehydrogenase (ubiquinone) Fe-S protein 8 [K03941; EC 7.1.1.2]
- NDUFV1 (129652250): NADH dehydrogenase (ubiquinone) flavoprotein 1 [K03942; EC 7.1.1.2]
- 129628675: NADH dehydrogenase (ubiquinone) flavoprotein 2 [K03943; EC 7.1.1.2]
- NDUFV2 (129635882): NADH dehydrogenase (ubiquinone) flavoprotein 2 [K03943; EC 7.1.1.2]
- NDUFA2 (129633711): NADH dehydrogenase (ubiquinone) 1 alpha subcomplex subunit 2 [K03946]
- NDUFA5 (129659450): NADH dehydrogenase (ubiquinone) 1 alpha subcomplex subunit 5 [K03949]
- NDUFA6 (129641522): NADH dehydrogenase (ubiquinone) 1 alpha subcomplex subunit 6 [K03950]
- NDUFA8 (129623507): NADH dehydrogenase (ubiquinone) 1 alpha subcomplex subunit 8 [K03952]
- NDUFA9 (129643765): NADH dehydrogenase (ubiquinone) 1 alpha subcomplex subunit 9 [K03953]
- NDUFA10 (129655773): NADH dehydrogenase (ubiquinone) 1 alpha subcomplex subunit 10 [K03954]
- NDUFAB1 (129638095): NADH dehydrogenase (ubiquinone) 1 alpha/beta subcomplex 1, acyl-carrier protein [K03955]
- NDUFB2 (129659583): NADH dehydrogenase (ubiquinone) 1 beta subcomplex subunit 2 [K03958]
- NDUFB5 (129643845): NADH dehydrogenase (ubiquinone) 1 beta subcomplex subunit 5 [K03961]
- NDUFB7 (129624708): NADH dehydrogenase (ubiquinone) 1 beta subcomplex subunit 7 [K03963]
- NDUFB8 (129636785): NADH dehydrogenase (ubiquinone) 1 beta subcomplex subunit 8 [K03964]
- NDUFB9 (129626626): NADH dehydrogenase (ubiquinone) 1 beta subcomplex subunit 9 [K03965]
- NDUFB10 (129637776): NADH dehydrogenase (ubiquinone) 1 beta subcomplex subunit 10 [K03966]
- NDUFC1 (129629896): NADH dehydrogenase (ubiquinone) 1 subunit C1 [K03967]
- NDUFC2 (129652622): NADH dehydrogenase (ubiquinone) 1 subunit C2 [K03968]
- 129630924: cyclic AMP-dependent transcription factor ATF-4 [K04374]
- ATF4 (129642326): cyclic AMP-dependent transcription factor ATF-4 [K04374]
- FOS (129621813): proto-oncogene protein c-fos [K04379]
- FAS (129636661): tumor necrosis factor receptor superfamily member 6 [K04390]
- RAC1 (129638016): Ras-related C3 botulinum toxin substrate 1 [K04392]
- 129650209: cell division control protein 42 [K04393]
- CASP7 (129636644): caspase 7 [K04397; EC 3.4.22.60]
- CASP8 (129646629): caspase 8 [K04398; EC 3.4.22.61]
- MAP3K11 (129652326): mitogen-activated protein kinase kinase kinase 11 [K04419; EC 2.7.11.25]
- MAP3K5 (129620053): mitogen-activated protein kinase kinase kinase 5 [K04426; EC 2.7.11.25]
- MAPK8 (129621619): mitogen-activated protein kinase 8/9/10 (c-Jun N-terminal kinase) [K04440; EC 2.7.11.24]
- MAPK9 (129622338): mitogen-activated protein kinase 8/9/10 (c-Jun N-terminal kinase) [K04440; EC 2.7.11.24]
- MAPK10 (129658072): mitogen-activated protein kinase 8/9/10 (c-Jun N-terminal kinase) [K04440; EC 2.7.11.24]
- MAPK12 (129636274): p38 MAP kinase [K04441; EC 2.7.11.24]
- MAPK11 (129636337): p38 MAP kinase [K04441; EC 2.7.11.24]
- MAPK14 (129645985): p38 MAP kinase [K04441; EC 2.7.11.24]
- MAPK13 (129645986): p38 MAP kinase [K04441; EC 2.7.11.24]
- JUN (129655379): transcription factor AP-1 [K04448]
- DDIT3 (129650246): DNA damage-inducible transcript 3 [K04452]
- AKT2 (129630832): RAC serine/threonine-protein kinase [K04456; EC 2.7.11.1]
- AKT1 (129633877): RAC serine/threonine-protein kinase [K04456; EC 2.7.11.1]
- AKT3 (129652971): RAC serine/threonine-protein kinase [K04456; EC 2.7.11.1]
- IL1B (129622427): interleukin 1 beta [K04519]
- INS (129653550): insulin [K04526]
- INSR (129626178): insulin receptor [K04527; EC 2.7.10.1]
- SOCS3 (129648704): suppressor of cytokine signaling 3 [K04696]
- BID (129643276): BH3 interacting domain death agonist [K04726]
- RELA (129652322): transcription factor p65 [K04735]
- IL6R (129654689): interleukin 6 receptor [K05055]
- LEPR (129656200): leptin receptor [K05062]
- IL6 (129659014): interleukin 6 [K05405]
- LEP (129658631): leptin [K05424]
- ITCH (129625865): E3 ubiquitin-protein ligase Itchy [K05632; EC 2.3.2.26]
- IRS2 (129624768): insulin receptor substrate 2 [K07187]
- SREBF1 (129649182): sterol regulatory element-binding transcription factor 1 [K07197]
- PRKAA1 (129633365): 5'-AMP-activated protein kinase, catalytic alpha subunit [K07198; EC 2.7.11.31]
- PRKAA2 (129655402): 5'-AMP-activated protein kinase, catalytic alpha subunit [K07198; EC 2.7.11.31]
- PRKAB1 (129629873): 5'-AMP-activated protein kinase, regulatory beta subunit [K07199]
- PRKAB2 (129654845): 5'-AMP-activated protein kinase, regulatory beta subunit [K07199]
- PRKAG3 (129646769): 5'-AMP-activated protein kinase, regulatory gamma subunit [K07200]
- PRKAG1 (129653254): 5'-AMP-activated protein kinase, regulatory gamma subunit [K07200]
- PRKAG2 (129659682): 5'-AMP-activated protein kinase, regulatory gamma subunit [K07200]
- IKBKB (129642972): inhibitor of nuclear factor kappa-B kinase subunit beta [K07209; EC 2.7.11.10]
- PPARA (129637933): peroxisome proliferator-activated receptor alpha [K07294]
- ADIPOQ (129643739): adiponectin [K07296]
- ADIPOR2 (129643353): adiponectin receptor [K07297]
- ADIPOR1 (129653469): adiponectin receptor [K07297]
- 129636862: cytochrome P450 family 2 subfamily E1 [K07415; EC 1.14.14.-]
- RXRA (129623742): retinoid X receptor alpha [K08524]
- PPARG (129634841): peroxisome proliferator-activated receptor gamma [K08530]
- NR1H3 (129627651): liver X receptor alpha [K08536]
- GSK3A (129631415): glycogen synthase kinase 3 alpha [K08822; EC 2.7.11.26]
- ERN1 (129648834): serine/threonine-protein kinase/endoribonuclease IRE1 [K08852; EC 2.7.11.1, 3.1.26.-]
- EIF2AK3 (129623161): eukaryotic translation initiation factor 2-alpha kinase 3 [K08860; EC 2.7.11.1]
- XBP1 (129629494): X box-binding protein 1 [K09027]
- 129640039: X box-binding protein 1 [K09027]
- CEBPA (129631119): CCAAT/enhancer binding protein (C/EBP), alpha [K09055]
- MLXIP (129630403): MAX-like protein X [K09113]
- MLXIPL (129637323): MAX-like protein X [K09113]
- MLX (129648966): MAX-like protein X [K09113]
- CXCL8 (129657274): interleukin 8 [K10030]
- NDUFB11 (129638602): NADH dehydrogenase (ubiquinone) 1 beta subcomplex subunit 11 [K11351]
- NDUFA12 (129655193): NADH dehydrogenase (ubiquinone) 1 alpha subcomplex subunit 12 [K11352]
- NDUFA13 (129623096): NADH dehydrogenase (ubiquinone) 1 alpha subcomplex subunit 13 [K11353]
- PKLR (129655899): pyruvate kinase isozymes R/L [K12406; EC 2.7.1.40]
- TGFB1 (129631697): transforming growth factor beta-1 [K13375]
- IRS1 (129646832): insulin receptor substrate 1 [K16172]
- BCL2L11 (129622725): Bcl-2-like protein 11 [K16341]

This pathway is Non-alcoholic fatty liver disease - Bubalus kerabau (carabao).
KEGG pathway bke04932
Class: Human Diseases > Endocrine and metabolic disease

Non-alcoholic fatty liver disease (NAFLD) represents a spectrum ranging from simple steatosis to more severe steatohepatitis with hepatic inflammation and fibrosis, known as nonalcoholic steatohepatitis (NASH). NASH may further lead to cirrhosis and hepatocellular carcinoma (HCC). This map shows a stage-dependent progression of NAFLD. In the first stage of NAFLD, excess lipid accumulation has been demonstrated. The main cause is the induction of insulin resistance, which leads to a defect in insulin suppression of free fatty acids (FAAs) disposal. In addition, two transcription factors, SREBP-1c and PPAR-alpha, activate key enzymes of lipogenesis and increase the synthesis of FAAs in liver. In the second stage, as a consequence of the progression to NASH, the production of reactive oxygen species (ROS) is enhanced due to oxidation stress through mitochondrial beta-oxidation of fatty acids and endoplamic reticulum (ER) stress, leading to lipid peroxidation. The lipid peroxidation can further cause the production of cytokines (Fas ligand, TNF-alpha, IL-8 and TGF), promoting cell death, inflammation and fibrosis. The activation of JNK, which is induced by ER stress, TNF-alpha and FAAs, is also associated with NAFLD progression. Increased JNK promotes cytokine production and initiation of HCC.
